# Protein modification > lipidation > Cys-linked S-acylation > group-C protein S-acyltransferase activities > protein S-acyltransferase (PAT18)

Organism: Arabidopsis thaliana
Source: MapMan bin assignment (MapMan store resource 532)

Genes assigned to this bin (1):
- AT4G01730 (DHHC-type zinc finger family protein)

Identifier: 18.3.3.3.1
Parent bin: Protein modification > lipidation > Cys-linked S-acylation > group-C protein S-acyltransferase activities
